Glutamine biosynthesis in Pseudalgibacter alginicilyticus HZ22

Genome GCF_001310225.1 (Bacteroidota); 6 of 6 orthologous groups present.

- GdhA, Glutamate dehydrogenase (COG0334; EC 1.4.1.2;EC 1.4.1.4): APS56_RS06290 (WP_054726132.1, 434 aa), APS56_RS10135 (WP_054727742.1, 447 aa)
  L-glutamate + NAD(+) + H2O = 2-oxoglutarate + NH4(+) + NADH + H(+); L-glutamate + NADP(+) + H2O = 2-oxoglutarate + NH4(+) + NADPH + H(+)
- GlnA, Glutamine synthetase (COG0174; EC 6.3.1.2): APS56_RS05075 (WP_054725517.1, 339 aa)
  L-glutamate + NH4(+) + ATP = L-glutamine + ADP + phosphate + H(+)
- GltB1, Glutamate synthase domain 1 (COG0067; EC 1.4.1.13): APS56_RS09435 (WP_054727504.1, 1503 aa)
  2 L-glutamate + NADP(+) = L-glutamine + 2-oxoglutarate + NADPH + H(+)
- GltB2, Glutamate synthase domain 2 (COG0069; EC 1.4.1.13): APS56_RS00105 (WP_054731027.1, 518 aa), APS56_RS09435 (WP_054727504.1, 1503 aa)
  2 L-glutamate + NADP(+) = L-glutamine + 2-oxoglutarate + NADPH + H(+)
- GltB3, Glutamate synthase domain 3 (COG0070; EC 1.4.1.13): APS56_RS09435 (WP_054727504.1, 1503 aa)
  2 L-glutamate + NADP(+) = L-glutamine + 2-oxoglutarate + NADPH + H(+)
- GltD, NADPH-dependent glutamate synthase small chain (COG0493; EC 1.4.1.13): APS56_RS09430 (WP_054727502.1, 487 aa)
  2 L-glutamate + NADP(+) = L-glutamine + 2-oxoglutarate + NADPH + H(+)
